AGORA2 Raoultella ornithinolytica 2 156 04 S1 C1: Unassigned
Organism: Raoultella ornithinolytica 2 156 04 S1 C1
5 reactions and 5 genes.

reaction | equation | compartment | EC | gene rule | PMID
Propanoate:CoA ligase (AMP-forming) irreversible | ATP + H+ + Propionate -> Propinol adenylate + Diphosphate | cytosol | - | AB00_RS01100 | -
Propinol Adenylate:Coa Ligase (AMP-Forming) Ec:6.2.1.17 Ec:6.2.1.1 | Propinol adenylate + CoA <-> AMP + H+ + Propanoyl-CoA | cytosol | 6.2.1.17 | AB00_RS01100 | -
ATP:(R)-Glycerate 3-Phosphotransferase Ec:2.7.1.31 | ATP + D-glycerate -> 3-Phospho-D-glycerate + ADP + H+ | cytosol | 2.7.1.31 | AB00_RS07480 or AB00_RS10885 or AB00_RS05570 | -
Isocitrate:NADP+ Oxidoreductase (Decarboxylating) Ec:1.1.1.42 | Isocitrate + NADP+ <-> oxalatosuccinate(3-) + H+ + NADPH | cytosol | 1.1.1.42 | AB00_RS16675 | -
Oxalosuccinate:NADP+ Oxidoreductase (Decarboxylating) Ec:1.1.1.42 | oxalatosuccinate(3-) + H+ -> 2-Oxoglutarate + CO2 | cytosol | 1.1.1.42 | AB00_RS16675 | -